A KEGG organism pathway
Organism: Metabacillus dongyingensis (Prokaryotes > Bacteria > Bacilli > Metabacillus)
Derived from the reference map by orthology, which does not show that the pathway is active here.

Reactions
L-Tyrosine <=> 3-(4-Hydroxyphenyl)pyruvate. L-Tyrosine + 2-Oxoglutarate <=> 3-(4-Hydroxyphenyl)pyruvate + L-Glutamate (R00734, EC 2.6.1.1, 2.6.1.9). Catalysed by aspartate aminotransferase: K8L98_16290; histidinol-phosphate aminotransferase: hisC (K8L98_16430).
Prephenate => 3-(4-Hydroxyphenyl)pyruvate. Prephenate + NAD+ <=> 3-(4-Hydroxyphenyl)pyruvate + CO2 + NADH + H+ (R01728, EC 1.3.1.12). Catalysed by prephenate dehydrogenase: K8L98_16425.

The pathway described above: Novobiocin biosynthesis - Metabacillus dongyingensis
KEGG pathway mdg00401
Class: Metabolism > Biosynthesis of other secondary metabolites
